Organism: Prunus avium
Source: SweetcherryCyc enzyme list, placed on PMN pathways by enzyme name (computationally predicted pathway/genome database)

Steps:
1. geranylgeranyl diphosphate + 5 3-methylbut-3-en-1-yl diphosphate => all-trans-nonaprenyl diphosphate + 5 diphosphate (EC 2.5.1.85)
   enzyme: geranylgeranyl-diphosphate all-trans-nonaprenyl diphosphate synthase, encoded by PAV_SC0000095.1_G1540.1.MK

Genes (1): PAV_SC0000095.1_G1540.1.MK

This is the pathway nonaprenyl diphosphate biosynthesis II

Identifier: PWY-6520
Synonyms: solanesyl diphosphate biosynthesis; solanesyl pyrophosphate biosynthesis
Pathway class: Polyprenyl Biosynthesis
Linked pathways: (2E,6E)-farnesyl diphosphate -> trans, trans-farnesyl diphosphate biosynthesis
Evidence in the reference record: computational

Summary (from the reference record of this pathway):
Isoprenoids are among the most diverse and widely distributed natural compounds. They include both essential products (sterols, quinones, prenylated proteins, chlorophylls) and secondary metabolites (plant terpenoids and hormones) [PMID 15024605]. In this pathway all-trans-geranyl-geranyl diphosphate and multiple units of isopentenyl diphosphate (IPP) undergo a series of polymerizations to form a polyisoprenoid chain of nine units, known as all-trans-nonaprenyl diphosphate or solanesyl diphosphate. In most organisms, the enzyme that adds the isoprenyl units to form all-trans-nonaprenyl diphosphate prefers geranyl diphosphate, as described in nonaprenyl diphosphate biosynthesis I. However, the enzymes found in Arabidopsis thaliana were shown to prefer all-trans-geranyl-geranyl diphosphate [PMID 12437513]. Additional isoprenoid units are added to a maximal length that is determined by the specific synthase. Most organisms generate polyprenyl chains of predominantly one length. Once completed, the polyprenyl chain is incorporated into other molecules, such as quinones. However, the enzyme that attaches the polyprenyl chain to the quinone precursor molecule does not have a preference towards a particular length. Thus, the length of the polyprenyl chain in the mature quinone molecule is determined by the predominant polyprenyl diphosphate synthase enzyme of the organism. Quinones with nine isoprenyl units in the side chains are very common. They are the predominant form of plastoquinones, found in green plants and cyanobacteria, and are the major quinones in some large Gram-negative and Gram-positive genera, including the Pseudomonads and the Streptococci. Nine-isoprenyl quinones are also found in many animals, including the rat. Arabidopsis thaliana col possesses two alleles of solanesyl diphosphate synthases - SPS2 supplies the precursor of the plastoquinone side-chain, while SPS1 contributes to the biosynthesis of the ubiquinone side-chain [PMID 15784989]. A third view of the pathway (PWY-5805-ARA) shows FPP as the starting compound and explicitly depicts the intermediate compounds.
